Clusters of the STRING functional association network
Organism: Coffea canephora

Mixed, incl. Polygalacturonase QRT3-like, and Regulation of cellular defense response: A0A068TUV1, A0A068UCJ7, A0A068UFA3, A0A068UW51, A0A068VCG0
Mixed, incl. Protein SENSITIVE TO PROTON RHIZOTOXICITY 1/2, and Diacylglycerol kinase activity: A0A068TNU3, A0A068TVU3, A0A068U3F4, A0A068UDJ8, A0A068UDP8, A0A068UIH3, A0A068VI21, A0A068VKP4, A0A068VMJ4, A0A068VNI0
Mixed, incl. Protein SENSITIVE TO PROTON RHIZOTOXICITY 1/2, and Regulation of gibberellic acid mediated signaling pathway: A0A068U3F4, A0A068UDJ8, A0A068UDP8, A0A068VI21, A0A068VMJ4
Mixed, incl. Diacylglycerol kinase activity, and GAGA binding protein-like family: A0A068TNU3, A0A068TVU3, A0A068UIH3, A0A068VKP4, A0A068VNI0
Mixed, incl. Sterile alpha motif., and Myosin tail binding: A0A068U7P0, A0A068UGR9, A0A068UQ36, A0A068V751, A0A068VPG2
Mixed, incl. Chloroplast nucleoid, and Plastid transcription: A0A068TUS4, A0A068TVJ0, A0A068TWL6, A0A068TY16, A0A068U754, A0A068U7X5, A0A068U8M5, A0A068U915, A0A068U997, A0A068U9R2, A0A068U9U2, A0A068UAU3, A0A068UD65, A0A068UIG2, A0A068UQF9, A0A068US20, A0A068UTQ5, A0A068UWF5, A0A068UZC1, A0A068V292, A0A068V558, A0A068V971, A0A068VM48
Plastid-encoded plastid RNA polymerase complex, and Chloroplast nucleoid: A0A068TUS4, A0A068TWL6, A0A068U754, A0A068U7X5, A0A068U8M5, A0A068U915, A0A068U9R2, A0A068U9U2, A0A068UAU3, A0A068UD65, A0A068UIG2, A0A068UTQ5, A0A068UZC1, A0A068V292, A0A068V558, A0A068V971, A0A068VM48
Plastid-encoded plastid RNA polymerase complex, and Thioredoxin-like protein CITRX, chloroplastic: A0A068TWL6, A0A068U754, A0A068U7X5, A0A068U9R2, A0A068UAU3, A0A068UIG2, A0A068UTQ5, A0A068V292, A0A068V558, A0A068VM48
Plastid-encoded plastid RNA polymerase complex: A0A068U754, A0A068U9R2, A0A068UAU3, A0A068UTQ5, A0A068V558
Mixed, incl. Twinkle-like protein, and EutQ-like cupin domain: A0A068TVJ0, A0A068TY16, A0A068U997, A0A068UQF9, A0A068US20, A0A068UWF5
BZR family, and Glycogen synthase kinase 3, catalytic domain: A0A068TKL5, A0A068U2N4, A0A068UH77, A0A068V7Q9, A0A068VIJ7
Mostly uncharacterized, incl. Metallothionein, and PHD - plant homeodomain finger protein: A0A068TKX6, A0A068TL41, A0A068TS38, A0A068TSW3, A0A068TTC4, A0A068TTI9, A0A068TV13, A0A068TXU6, A0A068TXV3, A0A068U0R0, A0A068U1S6, A0A068U1Y9, A0A068U2V7, A0A068U5X4, A0A068U679, A0A068U7J5, A0A068U7Q3, A0A068U8I1, A0A068U8V4, A0A068U9T8, A0A068UB79, A0A068UBC4, A0A068UD02, A0A068UDS2, A0A068UDW6, A0A068UEJ4, A0A068UEN8, A0A068UFE0, A0A068UHZ3, A0A068UJX1, A0A068UM29, A0A068UN50, A0A068UNW0, A0A068US13, A0A068UVC1, A0A068UXC2, A0A068UXG6, A0A068UXM1, A0A068UY46, A0A068V173, A0A068V177, A0A068V1E0, A0A068V212, A0A068V2N3, A0A068V2X2, A0A068V4Y0, A0A068V5F6, A0A068V8R2, A0A068V8T6, A0A068V922, A0A068VD92, A0A068VDQ7, A0A068VFG9, A0A068VMR9
Mostly uncharacterized, incl. Metallothionein, and PHD - plant homeodomain finger protein: A0A068TKX6, A0A068TL41, A0A068TS38, A0A068TSW3, A0A068TTI9, A0A068TV13, A0A068TXU6, A0A068U0R0, A0A068U1S6, A0A068U2V7, A0A068U5X4, A0A068U679, A0A068U7J5, A0A068U7Q3, A0A068U8I1, A0A068U8V4, A0A068U9T8, A0A068UB79, A0A068UBC4, A0A068UDS2, A0A068UDW6, A0A068UEJ4, A0A068UEN8, A0A068UFE0, A0A068UHZ3, A0A068UJX1, A0A068UM29, A0A068UN50, A0A068UNW0, A0A068US13, A0A068UVC1, A0A068UXC2, A0A068UXG6, A0A068UXM1, A0A068UY46, A0A068V177, A0A068V1E0, A0A068V2X2, A0A068V4Y0, A0A068V5F6, A0A068V8R2, A0A068V8T6, A0A068V922, A0A068VD92, A0A068VDQ7, A0A068VFG9
Mostly uncharacterized, incl. Metallothionein, and Negative regulation of organ growth: A0A068TKX6, A0A068TSW3, A0A068TTI9, A0A068TV13, A0A068TXU6, A0A068U1S6, A0A068U2V7, A0A068U7J5, A0A068U7Q3, A0A068U8I1, A0A068U9T8, A0A068UBC4, A0A068UDS2, A0A068UEJ4, A0A068UFE0, A0A068UM29, A0A068UN50, A0A068UNW0, A0A068UVC1, A0A068UXC2, A0A068UXM1, A0A068V177, A0A068V4Y0, A0A068V5F6, A0A068V8T6, A0A068VDQ7, A0A068VFG9
Mostly uncharacterized, incl. Metallothionein, and Negative regulation of organ growth: A0A068TTI9, A0A068TV13, A0A068TXU6, A0A068U1S6, A0A068U2V7, A0A068U7J5, A0A068U7Q3, A0A068U8I1, A0A068U9T8, A0A068UBC4, A0A068UEJ4, A0A068UFE0, A0A068UN50, A0A068UXC2, A0A068UXM1, A0A068V177, A0A068V4Y0, A0A068V5F6, A0A068V8T6, A0A068VDQ7, A0A068VFG9
Mixed, incl. Metallothionein, and Negative regulation of organ growth: A0A068TTI9, A0A068TV13, A0A068TXU6, A0A068U1S6, A0A068U2V7, A0A068U7Q3, A0A068U8I1, A0A068U9T8, A0A068UBC4, A0A068UEJ4, A0A068UFE0, A0A068UN50, A0A068UXC2, A0A068V177, A0A068V5F6, A0A068V8T6
Mixed, incl. Negative regulation of organ growth, and Metallothionein: A0A068TTI9, A0A068TV13, A0A068U1S6, A0A068U2V7, A0A068U7Q3, A0A068U8I1, A0A068U9T8, A0A068UN50, A0A068UXC2, A0A068V8T6
Mixed, incl. Negative regulation of organ growth, and Metallothionein: A0A068TV13, A0A068U7Q3, A0A068U8I1, A0A068UN50, A0A068UXC2
Mixed, incl. Cotton fibre expressed protein, and Small auxin-up RNA: A0A068TKX6, A0A068TSW3, A0A068UDS2, A0A068UM29, A0A068UNW0, A0A068UVC1
Mixed, incl. PHD - plant homeodomain finger protein, and SEC-C motif: A0A068TL41, A0A068TS38, A0A068U0R0, A0A068U5X4, A0A068U679, A0A068U8V4, A0A068UB79, A0A068UDW6, A0A068UEN8, A0A068UJX1, A0A068US13, A0A068UXG6, A0A068V1E0, A0A068V2X2, A0A068VD92
Mixed, incl. PHD - plant homeodomain finger protein, and Peroxidase activity: A0A068TL41, A0A068TS38, A0A068U679, A0A068UDW6, A0A068UEN8, A0A068UXG6
Mixed, incl. Apg6 BARA domain, and Mitochondrion targeting sequence binding: A0A068U0R0, A0A068U5X4, A0A068UB79, A0A068US13, A0A068V2X2
Mixed, incl. SH2 domain superfamily, and HEAT repeat associated with sister chromatid cohesion protein: A0A068TTC4, A0A068TXV3, A0A068U1Y9, A0A068UD02, A0A068V173, A0A068V212, A0A068V2N3, A0A068VMR9
Mixed, incl. Chromoplast, and Transmembrane protein DDB_G0292058-like: A0A068U4V3, A0A068U515, A0A068VC36, A0A068VE42, MLO-15, A0A068VQL1
Mixed, incl. Extensin metabolic process, and Flowering-promoting factor 1: A0A068TLF5, A0A068TP89, A0A068TQH5, A0A068TY00, A0A068TYJ0, A0A068U764, A0A068UBS9, A0A068UH51, A0A068UNQ1, A0A068UP91, A0A068V084, A0A068V0B0, A0A068V4T7, A0A068VFC9, A0A068VFP1, A0A068VL54
Mixed, incl. Flowering-promoting factor 1, and E3 ubiquitin-protein ligase SP1-like: A0A068TLF5, A0A068TP89, A0A068TQH5, A0A068TY00, A0A068TYJ0, A0A068U764, A0A068UBS9, A0A068UH51, A0A068VFC9, A0A068VFP1, A0A068VL54
Mixed, incl. E3 ubiquitin-protein ligase SP1-like, and Flowering-promoting factor 1: A0A068TLF5, A0A068TP89, A0A068U764, A0A068VFC9, A0A068VL54
Mixed, incl. Flowering-promoting factor 1, and Transcription factor MYC/MYB N-terminal: A0A068TQH5, A0A068TY00, A0A068TYJ0, A0A068UBS9, A0A068VFP1
Mostly uncharacterized, incl. VMA21-like domain, and Domain of unknown function DUF632: A0A068TL59, A0A068TMK1, A0A068TMM6, A0A068TMU9, A0A068TNJ3, A0A068TR14, A0A068TRG8, A0A068TRW7, A0A068TSM3, A0A068TSN9, A0A068TTV5, A0A068TUW3, A0A068TV34, A0A068TVZ8, A0A068TXN8, A0A068TYF0, A0A068TZD2, A0A068U2M8, A0A068U3S1, A0A068U435, A0A068U6W8, A0A068U7D1, A0A068U822, A0A068UDU0, A0A068UFP2, A0A068UI86, A0A068UJ70, A0A068UKH6, A0A068UP75, A0A068USA8, A0A068UVH9, A0A068UZ40, A0A068V0I2, A0A068V2Y8, A0A068V8N6, A0A068VAH7, A0A068VEA9
Mostly uncharacterized, incl. Domain of unknown function DUF632, and Putative nuclear localisation signal: A0A068TL59, A0A068TR14, A0A068TRG8, A0A068TRW7, A0A068TSM3, A0A068TSN9, A0A068TV34, A0A068TVZ8, A0A068TXN8, A0A068TYF0, A0A068TZD2, A0A068U2M8, A0A068U3S1, A0A068U435, A0A068U822, A0A068UDU0, A0A068UFP2, A0A068UI86, A0A068UJ70, A0A068UKH6, A0A068UP75, A0A068UVH9, A0A068V0I2, A0A068V2Y8, A0A068V8N6
Mostly uncharacterized, incl. Putative nuclear localisation signal, and Telomere repeat-binding protein, plant: A0A068TL59, A0A068TR14, A0A068TRW7, A0A068TSN9, A0A068TV34, A0A068TVZ8, A0A068TXN8, A0A068TZD2, A0A068U3S1, A0A068U435, A0A068U822, A0A068UDU0, A0A068UFP2, A0A068UKH6, A0A068UVH9, A0A068V8N6
Mostly uncharacterized, incl. Putative nuclear localisation signal, and Telomere repeat-binding protein, plant: A0A068TR14, A0A068TSN9, A0A068TV34, A0A068TVZ8, A0A068TXN8, A0A068TZD2, A0A068U822, A0A068UDU0, A0A068UFP2, A0A068UKH6, A0A068V8N6
Mixed, incl. Putative nuclear localisation signal, and Telomere repeat-binding protein, plant: A0A068TR14, A0A068TV34, A0A068TVZ8, A0A068TZD2, A0A068UFP2, A0A068UKH6
Mixed, incl. Transcription factor LHW-like, and Protein of unknown function DUF3527: A0A068TSN9, A0A068TXN8, A0A068U822, A0A068UDU0, A0A068V8N6
Mixed, incl. AWPM-19-like, and CASP-like protein 5: A0A068TRG8, A0A068TSM3, A0A068U2M8, A0A068UI86, A0A068UJ70, A0A068UP75
Mixed, incl. VMA21-like domain, and Response to UV-A: A0A068TMM6, A0A068TMU9, A0A068TNJ3, A0A068TTV5, A0A068TUW3, A0A068U6W8, A0A068U7D1, A0A068USA8, A0A068UZ40, A0A068VAH7, A0A068VEA9
Mixed, incl. Response to UV-A, and VMA21-like domain: A0A068TMU9, A0A068TTV5, A0A068TUW3, A0A068U7D1, A0A068UZ40, A0A068VEA9
Mixed, incl. VMA21-like domain, and Complex 1 protein (LYR family): A0A068TMM6, A0A068TNJ3, A0A068U6W8, A0A068USA8, A0A068VAH7
Mixed, incl. Plant protein of unknown function, and Developmental regulator, ULTRAPETALA: A0A068TLG3, A0A068TLL8, A0A068TPI8, A0A068TPQ8, A0A068TRJ1, A0A068TSA7, A0A068TTE2, A0A068TTT8, A0A068TV11, A0A068TZ14, A0A068U0Y6, A0A068U2V2, A0A068U3C9, A0A068U4F7, A0A068U5T0, A0A068U783, A0A068U7K1, A0A068U9M2, A0A068UEX5, MLO-10, A0A068UFQ6, A0A068UHK2, A0A068UHU7, A0A068UJZ8, A0A068ULX5, A0A068UPM8, A0A068US03, A0A068UU55, A0A068UU68, A0A068UUF8, A0A068UUZ5, A0A068V145, A0A068V2D2, A0A068V2L5, A0A068V460, A0A068V687, A0A068V8L1, A0A068VA20, A0A068VEI3, A0A068VF86, A0A068VHC2, A0A068VIK1, A0A068VJA3, A0A068VJK3, A0A068VM26, A0A068VPK0
Mixed, incl. Plant protein of unknown function, and Developmental regulator, ULTRAPETALA: A0A068TLG3, A0A068TLL8, A0A068TPI8, A0A068TPQ8, A0A068TSA7, A0A068TTE2, A0A068TTT8, A0A068TZ14, A0A068U0Y6, A0A068U2V2, A0A068U3C9, A0A068U4F7, A0A068U783, A0A068U7K1, A0A068U9M2, MLO-10, A0A068UFQ6, A0A068UHK2, A0A068UHU7, A0A068UJZ8, A0A068ULX5, A0A068UPM8, A0A068US03, A0A068UU55, A0A068UU68, A0A068UUF8, A0A068UUZ5, A0A068V145, A0A068V2L5, A0A068V460, A0A068V8L1, A0A068VA20, A0A068VEI3, A0A068VF86, A0A068VHC2, A0A068VIK1, A0A068VJA3, A0A068VJK3, A0A068VM26, A0A068VPK0
